# Mycolic acid biosynthesis - Mycobacterium hainanense
KEGG pathway mhaf00074
Organism: Mycobacterium hainanense (Prokaryotes > Bacteria > Actinomycetota > Mycobacterium)
The steps and any description are KEGG's general ones. This genome's genes are matched to them by orthology.
Only part of this genome's gene assignments is listed here.
Class: Metabolism > Lipid metabolism

Meromycolic acid biosynthesis, initiation and elongation FAS II (KasA and KasB) (module M00886, complete in this genome)
1) Acetyl-CoA => Malonyl-CoA. Reaction R00742.
2) Malonyl-CoA + Acyl-carrier protein => Malonyl-[acyl-carrier protein]. Reaction R01626.
3) Long-chain acyl-CoA + Malonyl-[acyl-carrier protein] => Long-chain 3-oxoacyl-[acyl-carrier protein]. Long-chain acyl-CoA + Malonyl-[acyl-carrier protein] <=> Long-chain 3-oxoacyl-[acyl-carrier protein] + CoA + CO2 (R13257, EC 2.3.1.301). Catalysed by mycobacterial beta-ketoacyl-[acyl-carrier protein] synthase III: ACEL92_23655.
4) From the product of step 2: Long-chain acyl-[acyl-carrier protein] + Malonyl-[acyl-carrier protein] => Long-chain 3-oxoacyl-[acyl-carrier protein]. Long-chain acyl-[acyl-carrier protein] + Malonyl-[acyl-carrier protein] <=> Long-chain 3-oxoacyl-[acyl-carrier protein] + CO2 + Acyl-carrier protein (R13258, EC 2.3.1.293). Catalysed by meromycolic acid 3-oxoacyl-[acyl-carrier protein] synthase I: kasA (ACEL92_10990).
5) Long-chain 3-oxoacyl-[acyl-carrier protein] => Long-chain (3R)-3-hydroxyacyl-[acyl-carrier protein]. Long-chain (3R)-3-hydroxyacyl-[acyl-carrier protein] + NADP+ <=> Long-chain 3-oxoacyl-[acyl-carrier protein] + NADPH + H+ (R13259, EC 1.1.1.-). Catalysed by meromycolic acid 3-oxoacyl-[acyl-carrier protein] reductase: fabG1 (ACEL92_15935).
6) Long-chain (3R)-3-hydroxyacyl-[acyl-carrier protein] => Long-chain trans-2-enoyl-[acyl-carrier protein]. Long-chain (3R)-3-hydroxyacyl-[acyl-carrier protein] <=> Long-chain trans-2-enoyl-[acyl-carrier protein] + H2O (R13260, EC 4.2.1.-). Catalysed by meromycolic acid (3R)-3-hydroxyacyl-[acyl-carrier protein] dehydratase HadA: hadA (ACEL92_23180); meromycolic acid (3R)-3-hydroxyacyl-[acyl-carrier protein] dehydratase HadB: hadB (ACEL92_23175).
7) Long-chain trans-2-enoyl-[acyl-carrier protein] => Long-chain acyl-[acyl-carrier protein]. Long-chain acyl-[acyl-carrier protein] + NAD+ <=> Long-chain trans-2-enoyl-[acyl-carrier protein] + NADH + H+ (R13261, EC 1.3.1.118). Catalysed by meromycolic acid enoyl-[acyl-carrier protein] reductase: inhA (ACEL92_15930).
8) From the product of step 2: Very-long-chain acyl-[acyl-carrier protein] + Malonyl-[acyl-carrier protein] => Very-long-chain 3-oxoacyl-[acyl-carrier protein]. Very-long-chain acyl-[acyl-carrier protein] + Malonyl-[acyl-carrier protein] <=> Very-long-chain 3-oxoacyl-[acyl-carrier protein] + CO2 + Acyl-carrier protein (R13262, EC 2.3.1.293). Catalysed by meromycolic acid 3-oxoacyl-[acyl-carrier protein] synthase I: kasA.
9) Very-long-chain 3-oxoacyl-[acyl-carrier protein] => Very-long-chain (3R)-3-hydroxyacyl-[acyl-carrier protein]. Very-long-chain (3R)-3-hydroxyacyl-[acyl-carrier protein] + NADP+ <=> Very-long-chain 3-oxoacyl-[acyl-carrier protein] + NADPH + H+ (R13263, EC 1.1.1.-). Catalysed by meromycolic acid 3-oxoacyl-[acyl-carrier protein] reductase: fabG1.
10) Very-long-chain (3R)-3-hydroxyacyl-[acyl-carrier protein] => Very-long-chain trans-2-enoyl-[acyl-carrier protein]. Very-long-chain (3R)-3-hydroxyacyl-[acyl-carrier protein] <=> Very-long-chain trans-2-enoyl-[acyl-carrier protein] + H2O (R13264, EC 4.2.1.-). Catalysed by meromycolic acid (3R)-3-hydroxyacyl-[acyl-carrier protein] dehydratase HadA: hadA; meromycolic acid (3R)-3-hydroxyacyl-[acyl-carrier protein] dehydratase HadB: hadB.
11) Very-long-chain trans-2-enoyl-[acyl-carrier protein] => Very-long-chain acyl-[acyl-carrier protein]. Very-long-chain acyl-[acyl-carrier protein] + NAD+ <=> Very-long-chain trans-2-enoyl-[acyl-carrier protein] + NADH + H+ (R13265, EC 1.3.1.118). Catalysed by meromycolic acid enoyl-[acyl-carrier protein] reductase: inhA.
12) From the product of step 2: Ultra-long-chain mono-unsaturated acyl-[acyl-carrier protein] + Malonyl-[acyl-carrier protein] => Ultra-long-chain mono-unsaturated 3-oxo-fatty acyl-[acyl-carrier protein]. Ultra-long-chain mono-unsaturated acyl-[acyl-carrier protein] + Malonyl-[acyl-carrier protein] <=> Ultra-long-chain mono-unsaturated 3-oxo-fatty acyl-[acyl-carrier protein] + CO2 + Acyl-carrier protein (R13266, EC 2.3.1.293). Catalysed by meromycolic acid 3-oxoacyl-[acyl-carrier protein] synthase I: kasA.
13) Ultra-long-chain mono-unsaturated 3-oxo-fatty acyl-[acyl-carrier protein] => Ultra-long-chain mono-unsaturated (3R)-3-hydroxyacyl-[acyl-carrier protein]. Ultra-long-chain mono-unsaturated (3R)-3-hydroxyacyl-[acyl-carrier protein] + NADP+ <=> Ultra-long-chain mono-unsaturated 3-oxo-fatty acyl-[acyl-carrier protein] + NADPH + H+ (R13267, EC 1.1.1.-). Catalysed by meromycolic acid 3-oxoacyl-[acyl-carrier protein] reductase: fabG1.
14) Ultra-long-chain mono-unsaturated (3R)-3-hydroxyacyl-[acyl-carrier protein] => Ultra-long-chain mono-unsaturated trans-2-enoyl-[acyl-carrier protein]. Ultra-long-chain mono-unsaturated (3R)-3-hydroxyacyl-[acyl-carrier protein] <=> Ultra-long-chain mono-unsaturated trans-2-enoyl-[acyl-carrier protein] + H2O (R13268, EC 4.2.1.-). Catalysed by meromycolic acid (3R)-3-hydroxyacyl-[acyl-carrier protein] dehydratase HadA: hadA; meromycolic acid (3R)-3-hydroxyacyl-[acyl-carrier protein] dehydratase HadB: hadB.
15) Ultra-long-chain mono-unsaturated trans-2-enoyl-[acyl-carrier protein] => Ultra-long-chain mono-unsaturated acyl-[acyl-carrier protein]. Ultra-long-chain mono-unsaturated acyl-[acyl-carrier protein] + NAD+ <=> Ultra-long-chain mono-unsaturated trans-2-enoyl-[acyl-carrier protein] + NADH + H+ (R13269, EC 1.3.1.118). Catalysed by meromycolic acid enoyl-[acyl-carrier protein] reductase: inhA.
16) From the product of step 2: Ultra-long-chain di-unsaturated acyl-[acyl-carrier protein] + Malonyl-[acyl-carrier protein] => Ultra-long-chain di-unsaturated 3-oxo-fatty acyl-[acyl-carrier protein]. Ultra-long-chain di-unsaturated acyl-[acyl-carrier protein] + Malonyl-[acyl-carrier protein] <=> Ultra-long-chain di-unsaturated 3-oxo-fatty acyl-[acyl-carrier protein] + CO2 + Acyl-carrier protein (R13270, EC 2.3.1.294). Catalysed by meromycolic acid 3-oxoacyl-[acyl-carrier protein] synthase II: kasB (ACEL92_10985), kasB (ACEL92_13695).
17) Ultra-long-chain di-unsaturated 3-oxo-fatty acyl-[acyl-carrier protein] => Ultra-long-chain di-unsaturated (3R)-3-hydroxyacyl-[acyl-carrier protein]. Ultra-long-chain di-unsaturated (3R)-3-hydroxyacyl-[acyl-carrier protein] + NADP+ <=> Ultra-long-chain di-unsaturated 3-oxo-fatty acyl-[acyl-carrier protein] + NADPH + H+ (R13271, EC 1.1.1.-). Catalysed by meromycolic acid 3-oxoacyl-[acyl-carrier protein] reductase: fabG1.
18) Ultra-long-chain di-unsaturated (3R)-3-hydroxyacyl-[acyl-carrier protein] => Ultra-long-chain di-unsaturated trans-2-enoyl-[acyl-carrier protein]. Ultra-long-chain di-unsaturated (3R)-3-hydroxyacyl-[acyl-carrier protein] <=> Ultra-long-chain di-unsaturated trans-2-enoyl-[acyl-carrier protein] + H2O (R13272, EC 4.2.1.-). Catalysed by meromycolic acid (3R)-3-hydroxyacyl-[acyl-carrier protein] dehydratase HadB: hadB; meromycolic acid (3R)-3-hydroxyacyl-[acyl-carrier protein] dehydratase HadC: hadC (ACEL92_23170).
19) Ultra-long-chain di-unsaturated trans-2-enoyl-[acyl-carrier protein] => Ultra-long-chain di-unsaturated acyl-[acyl-carrier protein]. Ultra-long-chain di-unsaturated acyl-[acyl-carrier protein] + NAD+ <=> Ultra-long-chain di-unsaturated trans-2-enoyl-[acyl-carrier protein] + NADH + H+ (R13273, EC 1.3.1.118). Catalysed by meromycolic acid enoyl-[acyl-carrier protein] reductase: inhA.

Mycolic acid biosynthesis, meromycolic acid + alpha-carboxyacyl-CoA + trehalose => TMM => TDM/mAGP/GMM (module M00887, complete in this genome)
1) Very-long-chain acyl-CoA => Very-long-chain alpha-carboxyacyl-CoA. ATP + Very-long-chain acyl-CoA + HCO3- <=> ADP + Orthophosphate + Very-long-chain alpha-carboxyacyl-CoA (R13256, EC 6.4.1.-). Catalysed by acyl-CoA carboxylase epsilon subunit: ACEL92_21570.
2) New starting compound: Meromycolic acid => Meromycoloyl-[acp Pks13]. ATP + Meromycolic acid + Acyl-carrier protein <=> AMP + Diphosphate + Meromycoloyl-[acp Pks13] (R13274, EC 6.2.1.-). Catalysed by fatty acyl-AMP ligase FadD32: fadD32 (ACEL92_01275).
3) Meromycoloyl-[acp Pks13] + Very-long-chain alpha-carboxyacyl-CoA + alpha,alpha-Trehalose => Trehalose mycolic-beta-ketoester. Meromycoloyl-[acp] + Very-long-chain alpha-carboxyacyl-CoA + alpha,alpha-Trehalose <=> Trehalose mycolic-beta-ketoester + CoA + CO2 + Acyl-carrier protein (R13275). Catalysed by polyketide synthase 13: pks13 (ACEL92_01280).
4) Trehalose mycolic-beta-ketoester => Trehalose monomycolate. Reaction R13276.
5) Trehalose monomycolate => Trehalose dimycolate. 2 Trehalose monomycolate <=> alpha,alpha-Trehalose + Trehalose dimycolate (R13277, EC 2.3.1.122). Catalysed by diacylglycerol O-acyltransferase / trehalose O-mycolyltransferase / mycolyltransferase Ag85: ag85A (ACEL92_01260), ag85B (ACEL92_13365), ag85C (ACEL92_26470).
6) From the product of step 4: Trehalose monomycolate => mAGP. Trehalose monomycolate + AGP <=> alpha,alpha-Trehalose + mAGP (R13278, EC 2.3.1.-). Catalysed by diacylglycerol O-acyltransferase / trehalose O-mycolyltransferase / mycolyltransferase Ag85: ag85A, ag85B, ag85C.
7) From the product of step 4: Trehalose monomycolate + D-Glucose => Glucose monomycolate. Trehalose monomycolate + D-Glucose <=> alpha,alpha-Trehalose + Glucose monomycolate (R13280, EC 2.3.1.-). Catalysed by diacylglycerol O-acyltransferase / trehalose O-mycolyltransferase / mycolyltransferase Ag85: ag85A, ag85B, ag85C.

Further reactions
- Apo-[acyl-carrier protein] => Acyl-carrier protein. CoA + Apo-[acyl-carrier protein] <=> Adenosine 3',5'-bisphosphate + Acyl-carrier protein (R01625, EC 2.7.8.7). Catalysed by enterobactin synthetase component D / holo-[acyl-carrier protein] synthase: ACEL92_18025.

Other genes on the map
- mmaA4 (ACEL92_23130): hydroxy mycolic acid synthase MmaA4 [K26592]

Modules complete in this genome
- Mycolic acid biosynthesis, meromycolic acid + alpha-carboxyacyl-CoA + trehalose => TMM => TDM/mAGP/GMM (M00887)
- Meromycolic acid biosynthesis, initiation and elongation FAS II (KasA) (M00885)
- Meromycolic acid biosynthesis, initiation and elongation FAS II (KasA and KasB) (M00886)
